Other glycan degradation - Gluconobacter frateurii
KEGG pathway gfa00511
Organism: Gluconobacter frateurii (Prokaryotes > Bacteria > Alphaproteobacteria > Gluconobacter)
Projected from a reference pathway through KEGG orthologs, so not all of it need apply to this organism.
Class: Metabolism > Glycan biosynthesis and metabolism

Genes:
  MKW11_07635: beta-N-acetylhexosaminidase [K12373; EC 3.2.1.52]
